A KEGG organism pathway
Organism: Photobacterium ganghwense (Prokaryotes > Bacteria > other Gammaproteobacteria > Photobacterium)
Genes are placed on KEGG's reference pathway by orthology. The organism may not use every step.
Only part of this genome's gene assignments is listed here.

## Reactions
Cyclohexane-1-carboxylate => trans-4-Hydroxycyclohexanecarboxylate. Cyclohexane-1-carboxylate + 2 Reduced ferredoxin + Oxygen + 2 H+ <=> trans-4-Hydroxycyclohexanecarboxylate + 2 Oxidized ferredoxin + H2O (R13327, EC 1.14.15.40). Catalysed by ferredoxin, 2Fe-2S: fdx (FH974_12365).
3-Oxoadipyl-CoA => Succinyl-CoA + Acetyl-CoA. Succinyl-CoA + Acetyl-CoA <=> CoA + 3-Oxoadipyl-CoA (R00829, EC 2.3.1.16, 2.3.1.174). Catalysed by acetyl-CoA acyltransferase: fadA (FH974_00080), fadI (FH974_04210); 3-oxoadipyl-CoA thiolase: pcaF (FH974_15970).
3,4-Dihydroxybenzoate => 3-Carboxy-cis,cis-muconate. 3,4-Dihydroxybenzoate + Oxygen <=> 3-Carboxy-cis,cis-muconate (R01631, EC 1.13.11.3). Catalysed by protocatechuate 3,4-dioxygenase, beta subunit: FH974_16590.
2-Carboxy-2,5-dihydro-5-oxofuran-2-acetate <=> 2-Oxo-2,3-dihydrofuran-5-acetate. 2-Carboxy-2,5-dihydro-5-oxofuran-2-acetate <=> 2-Oxo-2,3-dihydrofuran-5-acetate + CO2 (R03470, EC 4.1.1.44). Catalysed by 4-carboxymuconolactone decarboxylase: FH974_24235.
3-Hydroxypimeloyl-CoA => 3-Oxopimeloyl-CoA. 3-Hydroxypimeloyl-CoA + NAD+ <=> 3-Oxopimeloyl-CoA + NADH + H+ (R05305, EC 1.1.1.35). Catalysed by 3-hydroxyacyl-CoA dehydrogenase / enoyl-CoA hydratase / 3-hydroxybutyryl-CoA epimerase: fadJ (FH974_04215); 3-hydroxyacyl-CoA dehydrogenase / enoyl-CoA hydratase / 3-hydroxybutyryl-CoA epimerase / enoyl-CoA isomerase: fadB (FH974_00085).
3-Oxopimeloyl-CoA => Glutaryl-CoA. 3-Oxopimeloyl-CoA + CoA <=> Glutaryl-CoA + Acetyl-CoA (R05586, EC 2.3.1.16). Catalysed by acetyl-CoA acyltransferase: fadA, fadI.
Crotonoyl-CoA => (S)-3-Hydroxybutanoyl-CoA. (S)-3-Hydroxybutanoyl-CoA <=> Crotonoyl-CoA + H2O (R03026, EC 4.2.1.17). Catalysed by enoyl-CoA hydratase: FH974_25175; 3-hydroxyacyl-CoA dehydrogenase / enoyl-CoA hydratase / 3-hydroxybutyryl-CoA epimerase: fadJ; 3-hydroxyacyl-CoA dehydrogenase / enoyl-CoA hydratase / 3-hydroxybutyryl-CoA epimerase / enoyl-CoA isomerase: fadB.
(S)-3-Hydroxybutanoyl-CoA => Acetoacetyl-CoA. (S)-3-Hydroxybutanoyl-CoA + NADP+ <=> Acetoacetyl-CoA + NADPH + H+ (R01976, EC 1.1.1.157). Catalysed by 3-hydroxybutyryl-CoA dehydrogenase: FH974_25185.
Acetoacetyl-CoA => Acetyl-CoA. 2 Acetyl-CoA <=> CoA + Acetoacetyl-CoA (R00238, EC 2.3.1.16, 2.3.1.9). Catalysed by acetyl-CoA C-acetyltransferase: FH974_19295, FH974_21050; acetyl-CoA acyltransferase: fadA, fadI.
Glutaconyl-1-CoA => Crotonoyl-CoA. Glutaconyl-1-CoA <=> Crotonoyl-CoA + CO2 (R03028, EC 1.3.8.6, 7.2.4.5). Catalysed by carboxybiotin decarboxylase: FH974_02715.

This pathway is Benzoate degradation - Photobacterium ganghwense.
KEGG pathway pgh00362
Class: Metabolism > Xenobiotics biodegradation and metabolism
